Clusters of the STRING functional association network
Organism: Bermanella marisrubri

Mixed, incl. beta-Alanine metabolism, and Xylose isomerase-like superfamily: EAT11569.1 (Hypothetical protein); EAT11570.1 (6-phosphogluconate dehydrogenase, NAD-binding protein); EAT11571.1 (COG3622 Hydroxypyruvate isomerase); EAT11572.1 (COG4335 DNA alkylation repair enzyme); EAT10852.1 (Probable oxidoreductase); EAT10853.1 (Hypothetical protein); EAT13856.1 (Beta alanine-pyruvate transaminase); EAT13857.1 (Methylmalonate-semialdehyde dehydrogenase [acylating] (MMSDH)); EAT13858.1 (Hypothetical protein); EAT13859.1 (Hypothetical protein); EAT13860.1 (Hypothetical protein)
beta-Alanine metabolism, and Glycine betaine transport: EAT10852.1 (Probable oxidoreductase); EAT13856.1 (Beta alanine-pyruvate transaminase); EAT13857.1 (Methylmalonate-semialdehyde dehydrogenase [acylating] (MMSDH)); EAT13858.1 (Hypothetical protein); EAT13859.1 (Hypothetical protein)
Ribosome: rpmF (COG0333 Ribosomal protein L32); rpmA (COG0211 Ribosomal protein L27); rplU (Ribosomal protein L21); rplI (Ribosomal protein L9); rpsR (Ribosomal protein S18); rpsF (Ribosomal protein S6); rpsT (Ribosomal protein S20); rpsU (COG0828 Ribosomal protein S21); rplY (Ribosomal 5S rRNA E-loop binding protein Ctc/L25/TL5); rpmE (50S ribosomal protein L31); rpmB (COG0227 Ribosomal protein L28); rpmG (COG0267 Ribosomal protein L33)
Mixed, incl. Regulation of ATP-dependent activity, and DNA replication, synthesis of RNA primer: priA (Primosome assembly protein PriA); EAT12964.1 (Hypothetical protein); EAT12965.1 (Fibronectin type III domain protein); EAT12966.1 (Hypothetical protein); EAT12967.1 (COG2304 Uncharacterized protein containing a von Willebrand factor typ); EAT12968.1 (COG1309 Transcriptional regulator)
Mixed, incl. Pteridine-containing compound metabolic process, and Cyclase activity: EAT13165.1 (Hypothetical protein); EAT13166.1 (Adenylate cyclase); EAT13168.1 (Hypothetical OpaR); EAT13169.1 (Transcriptional Regulator, AraC family protein); RelA (GTP pyrophosphokinase); MazG (COG1694 Predicted pyrophosphatase); EAT11491.1 (Dihydropteroate synthase); EAT11131.1 (COG1785 Alkaline phosphatase); folE2 (Hypothetical protein); EAT13534.1 (COG2114 Adenylate cyclase, family 3 (some proteins contain HAMP domain); EAT13535.1 (Hypothetical protein); EAT13536.1 (COG2206 HD-GYP domain); EAT11984.1 (COG3540 Phosphodiesterase/alkaline phosphatase D); FolB (Dihydroneopterin aldolase family protein); FolK (2-amino-4-hydroxy-6- hydroxymethyldihydropteridine pyrophosphokinase); EAT12818.1 (Putative calcineurin superfamily phosphohydrolase); EAT12821.1 (COG0664 cAMP-binding proteins - catabolite gene activator and regulato); EAT12831.1 (Patatin); Crp (CRP/FNR family transcriptional regulator, cyclic AMP receptor protein); EAT11346.1 (Oxidoreductase, short-chain dehydrogenase/reductase family protein); EAT11347.1 (Potential redox protein); EAT11348.1 (Hypothetical protein); FolX (COG1539 Dihydroneopterin aldolase); folE (COG0302 GTP cyclohydrolase I); EAT11351.1 (COG0834 ABC-type amino acid transport/signal transduction systems, per); EAT11352.1 (COG1741 Pirin-related protein); EAT12756.1 (Adenylate cyclase, family 3); EAT11840.1 (COG0664 cAMP-binding proteins - catabolite gene activator and regulato); FolK-2 (2-amino-4-hydroxy-6- hydroxymethyldihydropteridine diphosphokinase); EAT11929.1 (Hypothetical protein); EAT13023.1 (Guanosine-3',5'-bis(diphosphate) 3'-pyrophosphohydrolase); EAT13049.1 (COG3072 Adenylate cyclase); cpdA (Metallophosphoesterase)
Mixed, incl. Cyclase activity, and Cyclic nucleotide-binding domain: EAT13165.1 (Hypothetical protein); EAT13166.1 (Adenylate cyclase); EAT13168.1 (Hypothetical OpaR); EAT13169.1 (Transcriptional Regulator, AraC family protein); RelA (GTP pyrophosphokinase); MazG (COG1694 Predicted pyrophosphatase); EAT13534.1 (COG2114 Adenylate cyclase, family 3 (some proteins contain HAMP domain); EAT13535.1 (Hypothetical protein); EAT13536.1 (COG2206 HD-GYP domain); EAT12818.1 (Putative calcineurin superfamily phosphohydrolase); EAT12821.1 (COG0664 cAMP-binding proteins - catabolite gene activator and regulato); EAT12831.1 (Patatin); Crp (CRP/FNR family transcriptional regulator, cyclic AMP receptor protein); EAT12756.1 (Adenylate cyclase, family 3); EAT11840.1 (COG0664 cAMP-binding proteins - catabolite gene activator and regulato); EAT11929.1 (Hypothetical protein); EAT13023.1 (Guanosine-3',5'-bis(diphosphate) 3'-pyrophosphohydrolase); EAT13049.1 (COG3072 Adenylate cyclase); cpdA (Metallophosphoesterase)
Cyclase activity, and Cyclic nucleotide-binding domain: RelA (GTP pyrophosphokinase); MazG (COG1694 Predicted pyrophosphatase); EAT13534.1 (COG2114 Adenylate cyclase, family 3 (some proteins contain HAMP domain); EAT12818.1 (Putative calcineurin superfamily phosphohydrolase); EAT12821.1 (COG0664 cAMP-binding proteins - catabolite gene activator and regulato); EAT12831.1 (Patatin); Crp (CRP/FNR family transcriptional regulator, cyclic AMP receptor protein); EAT12756.1 (Adenylate cyclase, family 3); EAT11840.1 (COG0664 cAMP-binding proteins - catabolite gene activator and regulato); EAT11929.1 (Hypothetical protein); EAT13023.1 (Guanosine-3',5'-bis(diphosphate) 3'-pyrophosphohydrolase); EAT13049.1 (COG3072 Adenylate cyclase); cpdA (Metallophosphoesterase)
Cyclase activity, and RelA/SpoT: RelA (GTP pyrophosphokinase); MazG (COG1694 Predicted pyrophosphatase); EAT12818.1 (Putative calcineurin superfamily phosphohydrolase); EAT12756.1 (Adenylate cyclase, family 3); EAT11929.1 (Hypothetical protein); EAT13023.1 (Guanosine-3',5'-bis(diphosphate) 3'-pyrophosphohydrolase); EAT13049.1 (COG3072 Adenylate cyclase); cpdA (Metallophosphoesterase)
Mixed, incl. Zinc-binding ribosomal protein, and L28p-like: rpmF (COG0333 Ribosomal protein L32); rpmA (COG0211 Ribosomal protein L27); rplU (Ribosomal protein L21); rpsT (Ribosomal protein S20); rpmB (COG0227 Ribosomal protein L28); rpmG (COG0267 Ribosomal protein L33)
Cyclic nucleotide-binding domain: EAT13534.1 (COG2114 Adenylate cyclase, family 3 (some proteins contain HAMP domain); EAT12821.1 (COG0664 cAMP-binding proteins - catabolite gene activator and regulato); EAT12831.1 (Patatin); Crp (CRP/FNR family transcriptional regulator, cyclic AMP receptor protein); EAT11840.1 (COG0664 cAMP-binding proteins - catabolite gene activator and regulato)
Mixed, incl. Pteridine-containing compound biosynthetic process, and Protein adenylylation: EAT11491.1 (Dihydropteroate synthase); EAT11131.1 (COG1785 Alkaline phosphatase); folE2 (Hypothetical protein); EAT11984.1 (COG3540 Phosphodiesterase/alkaline phosphatase D); FolB (Dihydroneopterin aldolase family protein); FolK (2-amino-4-hydroxy-6- hydroxymethyldihydropteridine pyrophosphokinase); EAT11346.1 (Oxidoreductase, short-chain dehydrogenase/reductase family protein); EAT11347.1 (Potential redox protein); EAT11348.1 (Hypothetical protein); FolX (COG1539 Dihydroneopterin aldolase); folE (COG0302 GTP cyclohydrolase I); EAT11351.1 (COG0834 ABC-type amino acid transport/signal transduction systems, per); EAT11352.1 (COG1741 Pirin-related protein); FolK-2 (2-amino-4-hydroxy-6- hydroxymethyldihydropteridine diphosphokinase)
GTP cyclohydrolase activity, and Dihydroneopterin aldolase: EAT11131.1 (COG1785 Alkaline phosphatase); folE2 (Hypothetical protein); EAT11984.1 (COG3540 Phosphodiesterase/alkaline phosphatase D); FolX (COG1539 Dihydroneopterin aldolase); folE (COG0302 GTP cyclohydrolase I)
Mixed, incl. Protein adenylylation, and Enoyl-(Acyl carrier protein) reductase: EAT11346.1 (Oxidoreductase, short-chain dehydrogenase/reductase family protein); EAT11347.1 (Potential redox protein); EAT11348.1 (Hypothetical protein); EAT11351.1 (COG0834 ABC-type amino acid transport/signal transduction systems, per); EAT11352.1 (COG1741 Pirin-related protein)
Mixed, incl. Queuosine metabolic process, and Ribonucleoside-diphosphate reductase activity: thiI (Thiamine biosynthesis protein ThiI); EAT13420.1 (Hypothetical protein); pyrC (Dihydroorotase); EAT13424.1 (COG2303 Choline dehydrogenase and related flavoproteins); EAT13425.1 (COG0454 Histone acetyltransferase HPA2 and related acetyltransferases); EAT12137.1 (COG1131 ABC-type multidrug transport system, ATPase component); EAT12138.1 (Probable permease of ABC transporter); EAT12139.1 (COG3225 ABC-type uncharacterized transport system involved in gliding ); EAT12242.1 (Hypothetical protein); EAT12243.1 (enoyl-CoA hydratase); EAT12244.1 (COG1024 Enoyl-CoA hydratase/carnithine racemase); EAT12245.1 (COG1253 Hemolysins and related proteins containing CBS domains); queE (Organic radical activating enzyme); queC (Putative regulator protein); EAT11143.1 (YcaO-like fatty acid binding protein); RuvX (Holliday junction resolvase-like protein); EAT11215.1 (Hypothetical protein); EAT13515.1 (Hypothetical protein); EAT13533.1 (Hypothetical protein); queF (Hypothetical protein); EAT13635.1 (COG0842 ABC-type multidrug transport system, permease component); EAT13636.1 (Probable ATP-binding component of ABC transporter); EAT13637.1 (Hypothetical protein); NrdA (Ribonucleotide-diphosphate reductase alpha subunit); NrdB (COG0208 Ribonucleotide reductase, beta subunit); EAT13825.1 (Hypothetical protein); bcp (Bacterioferritin comigratory protein); EAT13827.1 (Hypothetical protein); EAT10896.1 (Hypothetical protein); queA (S-adenosylmethionine:tRNA-ribosyltransferase- isomerase); tgt (Queuine tRNA-ribosyltransferase(tRNA-guanine transglycosylase)(Guanine)
Mixed, incl. Queuosine metabolic process, and ATP-binding cassette (ABC) transporter complex: EAT12137.1 (COG1131 ABC-type multidrug transport system, ATPase component); EAT12138.1 (Probable permease of ABC transporter); EAT12139.1 (COG3225 ABC-type uncharacterized transport system involved in gliding ); EAT12242.1 (Hypothetical protein); EAT12243.1 (enoyl-CoA hydratase); EAT12244.1 (COG1024 Enoyl-CoA hydratase/carnithine racemase); EAT12245.1 (COG1253 Hemolysins and related proteins containing CBS domains); queE (Organic radical activating enzyme); queC (Putative regulator protein); EAT11143.1 (YcaO-like fatty acid binding protein); EAT13515.1 (Hypothetical protein); EAT13533.1 (Hypothetical protein); queF (Hypothetical protein); EAT13635.1 (COG0842 ABC-type multidrug transport system, permease component); EAT13636.1 (Probable ATP-binding component of ABC transporter); EAT13637.1 (Hypothetical protein); EAT10896.1 (Hypothetical protein); queA (S-adenosylmethionine:tRNA-ribosyltransferase- isomerase); tgt (Queuine tRNA-ribosyltransferase(tRNA-guanine transglycosylase)(Guanine)
Queuosine metabolic process, and CNNM, transmembrane domain: EAT12242.1 (Hypothetical protein); EAT12243.1 (enoyl-CoA hydratase); EAT12244.1 (COG1024 Enoyl-CoA hydratase/carnithine racemase); EAT12245.1 (COG1253 Hemolysins and related proteins containing CBS domains); queE (Organic radical activating enzyme); queC (Putative regulator protein); EAT13515.1 (Hypothetical protein); queF (Hypothetical protein); EAT10896.1 (Hypothetical protein); queA (S-adenosylmethionine:tRNA-ribosyltransferase- isomerase); tgt (Queuine tRNA-ribosyltransferase(tRNA-guanine transglycosylase)(Guanine)
Queuosine metabolic process: queE (Organic radical activating enzyme); queC (Putative regulator protein); EAT13515.1 (Hypothetical protein); queF (Hypothetical protein); queA (S-adenosylmethionine:tRNA-ribosyltransferase- isomerase); tgt (Queuine tRNA-ribosyltransferase(tRNA-guanine transglycosylase)(Guanine)
Mixed, incl. ABC-2 transporter, and Nitroreductase: EAT11143.1 (YcaO-like fatty acid binding protein); EAT13533.1 (Hypothetical protein); EAT13635.1 (COG0842 ABC-type multidrug transport system, permease component); EAT13636.1 (Probable ATP-binding component of ABC transporter); EAT13637.1 (Hypothetical protein)
Mixed, incl. Ribonucleoside-diphosphate reductase activity, and RNA capping: thiI (Thiamine biosynthesis protein ThiI); EAT13420.1 (Hypothetical protein); pyrC (Dihydroorotase); EAT13424.1 (COG2303 Choline dehydrogenase and related flavoproteins); EAT13425.1 (COG0454 Histone acetyltransferase HPA2 and related acetyltransferases); RuvX (Holliday junction resolvase-like protein); EAT11215.1 (Hypothetical protein); NrdA (Ribonucleotide-diphosphate reductase alpha subunit); NrdB (COG0208 Ribonucleotide reductase, beta subunit); EAT13825.1 (Hypothetical protein); bcp (Bacterioferritin comigratory protein); EAT13827.1 (Hypothetical protein)
Ribonucleoside-diphosphate reductase complex, and Redoxin: NrdA (Ribonucleotide-diphosphate reductase alpha subunit); NrdB (COG0208 Ribonucleotide reductase, beta subunit); EAT13825.1 (Hypothetical protein); bcp (Bacterioferritin comigratory protein); EAT13827.1 (Hypothetical protein)
Mixed, incl. THUMP domain, and Dihydroorotase activity: thiI (Thiamine biosynthesis protein ThiI); EAT13420.1 (Hypothetical protein); pyrC (Dihydroorotase); EAT13424.1 (COG2303 Choline dehydrogenase and related flavoproteins); EAT13425.1 (COG0454 Histone acetyltransferase HPA2 and related acetyltransferases)
Mixed, incl. Heme, and Cytochrome complex assembly: EAT13192.1 (COG3047 Outer membrane protein W); PetA (Ubiquinol-cytochrome c reductase, iron-sulfur subunit); EAT10674.1 (Cytochrome b subunit of the bc complex); EAT10767.1 (COG2857 Cytochrome c1); EAT12223.1 (COG2257 Uncharacterized homolog of the cytoplasmic domain of flagellar); EAT12224.1 (Hypothetical protein); ccmA (Heme exporter protein CcmA); CcmB (Heme exporter protein CcmB); ccmC (ABC-type transport system involved in cytochrome c biogenesis, permeas); CcmD (Heme exporter protein D); ccmE (Cytochrome C-type biogenesis protein CcmE); EAT12230.1 (Cytochrome c-type biogenesis protein CcmF); EAT12231.1 (Thiol:disulfide interchange protein DsbE); EAT12232.1 (Cytochrome c-type biogenesis protein CcmH); CcmI (COG4235 Cytochrome c biogenesis factor); EAT11806.1 (Thiol:disulfide interchange protein DsbE, putative); EAT11424.1 (Cytochrome c, class I); lnt (Apolipoprotein N-acyltransferase); EAT11247.1 (COG2863 Cytochrome c553); EAT11248.1 (COG3245 Cytochrome c5); EAT11260.1 (COG1999 Uncharacterized protein SCO1/SenC/PrrC, involved in biogenesis); EAT13559.1 (COG0589 Universal stress protein UspA and related nucleotide-binding p); EAT13666.1 (COG2010 Cytochrome c, mono- and diheme variants); acpP-2 (Acyl carrier protein (ACP)); CcoN (COG3278 Cbb3-type cytochrome oxidase, subunit 1); CcoO (COG2993 Cbb3-type cytochrome oxidase, cytochrome c subunit); EAT13708.1 (Hypothetical protein); CcoP (Cytochrome c oxidase, cbb3-type, subunit III); CcoG (COG0348 Polyferredoxin); EAT13711.1 (COG3198 Uncharacterized protein conserved in bacteria); CadA (Copper-translocating P-type ATPase); CcoS (Cytochrome oxidase maturation protein, cbb3-type); EAT13714.1 (Hypothetical protein); Fnr (Transcriptional regulator Anr); EAT13716.1 (Hypothetical protein); ttcA (Putative ATPase); CcoG-2 (COG0348 Polyferredoxin); EAT10895.1 (COG1714 Predicted membrane protein/domain); EAT11312.1 (COG1734 DnaK suppressor protein); EAT12720.1 (COG0236 Acyl carrier protein); EAT12943.1 (Cytochrome c5, putative); EAT12993.1 (COG1145 Ferredoxin); EAT13001.1 (Insulinase-like:Peptidase M16, C-terminal); cyoE (Protoheme IX farnesyltransferase); EAT12377.1 (COG1612 Uncharacterized protein required for cytochrome oxidase assemb); EAT12379.1 (Putative transmembrane cytochrome oxidase complex biogenesis factor); EAT12381.1 (COG1845 Heme/copper-type cytochrome/quinol oxidase, subunit 3); EAT12382.1 (COG3175 Cytochrome oxidase assembly factor); CtaD (Cytochrome-c oxidase, subunit I); CoxB (Cytochrome-c oxidase, subunit II)
Mixed, incl. Oxidative phosphorylation, and Cytochrome c-like domain: EAT13192.1 (COG3047 Outer membrane protein W); PetA (Ubiquinol-cytochrome c reductase, iron-sulfur subunit); EAT10674.1 (Cytochrome b subunit of the bc complex); EAT10767.1 (COG2857 Cytochrome c1); EAT11806.1 (Thiol:disulfide interchange protein DsbE, putative); EAT11247.1 (COG2863 Cytochrome c553); EAT11248.1 (COG3245 Cytochrome c5); EAT11260.1 (COG1999 Uncharacterized protein SCO1/SenC/PrrC, involved in biogenesis); EAT13559.1 (COG0589 Universal stress protein UspA and related nucleotide-binding p); EAT13666.1 (COG2010 Cytochrome c, mono- and diheme variants); acpP-2 (Acyl carrier protein (ACP)); CcoN (COG3278 Cbb3-type cytochrome oxidase, subunit 1); CcoO (COG2993 Cbb3-type cytochrome oxidase, cytochrome c subunit); EAT13708.1 (Hypothetical protein); CcoP (Cytochrome c oxidase, cbb3-type, subunit III); CcoG (COG0348 Polyferredoxin); EAT13711.1 (COG3198 Uncharacterized protein conserved in bacteria); CadA (Copper-translocating P-type ATPase); CcoS (Cytochrome oxidase maturation protein, cbb3-type); EAT13714.1 (Hypothetical protein); Fnr (Transcriptional regulator Anr); EAT13716.1 (Hypothetical protein); ttcA (Putative ATPase); CcoG-2 (COG0348 Polyferredoxin); EAT10895.1 (COG1714 Predicted membrane protein/domain); EAT11312.1 (COG1734 DnaK suppressor protein); EAT12720.1 (COG0236 Acyl carrier protein); EAT12943.1 (Cytochrome c5, putative); EAT12993.1 (COG1145 Ferredoxin); EAT13001.1 (Insulinase-like:Peptidase M16, C-terminal); cyoE (Protoheme IX farnesyltransferase); EAT12377.1 (COG1612 Uncharacterized protein required for cytochrome oxidase assemb); EAT12379.1 (Putative transmembrane cytochrome oxidase complex biogenesis factor); EAT12381.1 (COG1845 Heme/copper-type cytochrome/quinol oxidase, subunit 3); EAT12382.1 (COG3175 Cytochrome oxidase assembly factor); CtaD (Cytochrome-c oxidase, subunit I); CoxB (Cytochrome-c oxidase, subunit II)
Mixed, incl. Oxidoreduction-driven active transmembrane transporter activity, and Cytochrome c-like domain: PetA (Ubiquinol-cytochrome c reductase, iron-sulfur subunit); EAT10674.1 (Cytochrome b subunit of the bc complex); EAT10767.1 (COG2857 Cytochrome c1); EAT11806.1 (Thiol:disulfide interchange protein DsbE, putative); EAT11247.1 (COG2863 Cytochrome c553); EAT11248.1 (COG3245 Cytochrome c5); EAT11260.1 (COG1999 Uncharacterized protein SCO1/SenC/PrrC, involved in biogenesis); acpP-2 (Acyl carrier protein (ACP)); EAT10895.1 (COG1714 Predicted membrane protein/domain); EAT12720.1 (COG0236 Acyl carrier protein); EAT12943.1 (Cytochrome c5, putative); EAT12993.1 (COG1145 Ferredoxin); EAT13001.1 (Insulinase-like:Peptidase M16, C-terminal); cyoE (Protoheme IX farnesyltransferase); EAT12377.1 (COG1612 Uncharacterized protein required for cytochrome oxidase assemb); EAT12379.1 (Putative transmembrane cytochrome oxidase complex biogenesis factor); EAT12381.1 (COG1845 Heme/copper-type cytochrome/quinol oxidase, subunit 3); EAT12382.1 (COG3175 Cytochrome oxidase assembly factor); CtaD (Cytochrome-c oxidase, subunit I); CoxB (Cytochrome-c oxidase, subunit II)
Mixed, incl. Oxidoreduction-driven active transmembrane transporter activity, and Phosphopantetheine: PetA (Ubiquinol-cytochrome c reductase, iron-sulfur subunit); EAT10674.1 (Cytochrome b subunit of the bc complex); EAT10767.1 (COG2857 Cytochrome c1); acpP-2 (Acyl carrier protein (ACP)); EAT12720.1 (COG0236 Acyl carrier protein); EAT12993.1 (COG1145 Ferredoxin); EAT13001.1 (Insulinase-like:Peptidase M16, C-terminal); cyoE (Protoheme IX farnesyltransferase); EAT12377.1 (COG1612 Uncharacterized protein required for cytochrome oxidase assemb); EAT12379.1 (Putative transmembrane cytochrome oxidase complex biogenesis factor); EAT12381.1 (COG1845 Heme/copper-type cytochrome/quinol oxidase, subunit 3); EAT12382.1 (COG3175 Cytochrome oxidase assembly factor); CtaD (Cytochrome-c oxidase, subunit I); CoxB (Cytochrome-c oxidase, subunit II)
Ubiquinol-cytochrome-c reductase activity, and 4Fe-4S binding domain: PetA (Ubiquinol-cytochrome c reductase, iron-sulfur subunit); EAT10674.1 (Cytochrome b subunit of the bc complex); EAT10767.1 (COG2857 Cytochrome c1); EAT12993.1 (COG1145 Ferredoxin); EAT13001.1 (Insulinase-like:Peptidase M16, C-terminal)
Cytochrome-c oxidase activity, and UbiA prenyltransferase superfamily: cyoE (Protoheme IX farnesyltransferase); EAT12377.1 (COG1612 Uncharacterized protein required for cytochrome oxidase assemb); EAT12381.1 (COG1845 Heme/copper-type cytochrome/quinol oxidase, subunit 3); EAT12382.1 (COG3175 Cytochrome oxidase assembly factor); CtaD (Cytochrome-c oxidase, subunit I); CoxB (Cytochrome-c oxidase, subunit II)
Mixed, incl. Cytochrome c, and 4Fe-4S binding domain: EAT13192.1 (COG3047 Outer membrane protein W); EAT13559.1 (COG0589 Universal stress protein UspA and related nucleotide-binding p); EAT13666.1 (COG2010 Cytochrome c, mono- and diheme variants); CcoN (COG3278 Cbb3-type cytochrome oxidase, subunit 1); CcoO (COG2993 Cbb3-type cytochrome oxidase, cytochrome c subunit); EAT13708.1 (Hypothetical protein); CcoP (Cytochrome c oxidase, cbb3-type, subunit III); CcoG (COG0348 Polyferredoxin); EAT13711.1 (COG3198 Uncharacterized protein conserved in bacteria); CadA (Copper-translocating P-type ATPase); CcoS (Cytochrome oxidase maturation protein, cbb3-type); EAT13714.1 (Hypothetical protein); Fnr (Transcriptional regulator Anr); EAT13716.1 (Hypothetical protein); ttcA (Putative ATPase); CcoG-2 (COG0348 Polyferredoxin); EAT11312.1 (COG1734 DnaK suppressor protein)
Mixed, incl. Cytochrome c, and 4Fe-4S binding domain: EAT13666.1 (COG2010 Cytochrome c, mono- and diheme variants); CcoN (COG3278 Cbb3-type cytochrome oxidase, subunit 1); CcoO (COG2993 Cbb3-type cytochrome oxidase, cytochrome c subunit); EAT13708.1 (Hypothetical protein); CcoP (Cytochrome c oxidase, cbb3-type, subunit III); CcoG (COG0348 Polyferredoxin); EAT13711.1 (COG3198 Uncharacterized protein conserved in bacteria); CadA (Copper-translocating P-type ATPase); CcoS (Cytochrome oxidase maturation protein, cbb3-type); EAT13714.1 (Hypothetical protein); CcoG-2 (COG0348 Polyferredoxin)
Cytochrome c, and Cytochrome c oxidase subunit I: EAT13666.1 (COG2010 Cytochrome c, mono- and diheme variants); CcoN (COG3278 Cbb3-type cytochrome oxidase, subunit 1); CcoO (COG2993 Cbb3-type cytochrome oxidase, cytochrome c subunit); EAT13708.1 (Hypothetical protein); CcoP (Cytochrome c oxidase, cbb3-type, subunit III)
Mixed, incl. 4Fe-4S binding domain, and Haloacid dehalogenase-like hydrolase: CcoG (COG0348 Polyferredoxin); EAT13711.1 (COG3198 Uncharacterized protein conserved in bacteria); CadA (Copper-translocating P-type ATPase); CcoS (Cytochrome oxidase maturation protein, cbb3-type); EAT13714.1 (Hypothetical protein)
Cytochrome complex assembly: EAT12223.1 (COG2257 Uncharacterized homolog of the cytoplasmic domain of flagellar); EAT12224.1 (Hypothetical protein); ccmA (Heme exporter protein CcmA); CcmB (Heme exporter protein CcmB); ccmC (ABC-type transport system involved in cytochrome c biogenesis, permeas); CcmD (Heme exporter protein D); ccmE (Cytochrome C-type biogenesis protein CcmE); EAT12230.1 (Cytochrome c-type biogenesis protein CcmF); EAT12231.1 (Thiol:disulfide interchange protein DsbE); EAT12232.1 (Cytochrome c-type biogenesis protein CcmH); CcmI (COG4235 Cytochrome c biogenesis factor)
Cytochrome c-type biogenesis: ccmA (Heme exporter protein CcmA); CcmB (Heme exporter protein CcmB); ccmC (ABC-type transport system involved in cytochrome c biogenesis, permeas); CcmD (Heme exporter protein D); ccmE (Cytochrome C-type biogenesis protein CcmE)
Mixed, incl. Beta-lactamase, and Penicillin amidase: EAT10716.1 (Hypothetical protein); EAT10717.1 (COG0243 Anaerobic dehydrogenases, typically selenocysteine-containing); EAT10719.1 (COG4731 Uncharacterized protein conserved in bacteria); EAT12180.1 (Transcriptional regulatory protein); EAT11474.1 (COG1680 Beta-lactamase class C and other penicillin binding proteins); EAT12623.1 (Hypothetical protein); EAT12624.1 (Hypothetical protein); EAT13851.1 (COG1808 Predicted membrane protein); EAT10902.1 (COG2366 Protein related to penicillin acylase); EAT12641.1 (DSBA-like thioredoxin domain protein); EAT12679.1 (Hypothetical protein)
Mixed, incl. Penicillin amidase, and Parallel beta-helix repeat: EAT10717.1 (COG0243 Anaerobic dehydrogenases, typically selenocysteine-containing); EAT12623.1 (Hypothetical protein); EAT12624.1 (Hypothetical protein); EAT10902.1 (COG2366 Protein related to penicillin acylase); EAT12641.1 (DSBA-like thioredoxin domain protein)
Mixed, incl. tRNA methylation, and TerB-like: EAT13442.1 (Hypothetical protein); EAT13443.1 (COG4103 Uncharacterized protein conserved in bacteria); dusA (Dihydrouridine synthase TIM-barrel protein yjbN); EAT13446.1 (Hypothetical protein); EAT13448.1 (Hypothetical protein); rlmM (Hypothetical protein); EAT13705.1 (COG3571 Predicted hydrolase of the alpha/beta-hydrolase fold); EAT13931.1 (Hypothetical protein); mnmC (Hypothetical protein); EAT11870.1 (COG0596 Predicted hydrolases or acyltransferases (alpha/beta hydrolase); EAT13035.1 (Hypothetical protein); trmB (tRNA (m7G46) methyltransferase, SAM-dependent); EAT13037.1 (Hypothetical protein); EAT13040.1 (Hypothetical protein)
